Guanine degradation in Enhydrobacter aerosaccus

Class: Purine metabolism. Proteins placed by automatic annotation (unreviewed entries).

Sub-pathway: xanthine from guanine
Step 1 of 1: guanine deaminase (EC 3.5.4.3). Genes: SAMN02745126_05756 (A0A1T4T6Z8)
  guanine + H2O + H(+) = xanthine + NH4(+) [RHEA:14665]
